Organism: Malaciobacter halophilus. Proteins placed by automatic annotation (unreviewed entries).

Member: glucose-6-phosphate isomerase (EC 5.3.1.9). Genes: pgi (CP960_01615, A0A2N1J5I4)
  alpha-D-glucose 6-phosphate = beta-D-fructose 6-phosphate [RHEA:11816]
Member: triose-phosphate isomerase (EC 5.3.1.1). Genes: tpiA (CP960_12335, A0A2N1IZY3)
  D-glyceraldehyde 3-phosphate = dihydroxyacetone phosphate [RHEA:18585]
Member: phosphoenolpyruvate carboxykinase (ATP) (EC 4.1.1.49). Genes: pckA (CP960_07755, A0A2N1J2E2)
  oxaloacetate + ATP = phosphoenolpyruvate + ADP + CO2 [RHEA:18617]

Pathway: gluconeogenesis (carbohydrate biosynthesis) in Malaciobacter halophilus.
